Flp/Tad pili in Massilistercora timonensis Marseille-P3756

Genome GCF_900312975.1 (Clostridia); 4 of 12 orthologous groups present.

- CpaE, Flp/Tad pilus assembly ATPase CpaE/TadZ, contains N-terminal REC/TadZ_N domain (COG4963): C9996_RS06870 (WP_157949564.1, 324 aa)
- CpaF, Flp/Tad pilus assembly ATPase CpaF/TadA (COG4962): C9996_RS06865 (WP_106789323.1, 403 aa)
- TadB, Flp/Tad pilus assembly platform protein TadB (COG4965): C9996_RS06860 (WP_106789322.1, 262 aa)
- TadC, Flp/Tad pilus assembly platform protein TadC (COG2064): C9996_RS06855 (WP_242973583.1, 402 aa)
Not found in this genome: CpaA (COG4960), CpaB (COG3745), CpaC (COG4964), Flp (COG3847), RcpB (COG6008), TadD (COG5010), TadE (COG4961), TadF (COG6007)
